S-adenosyl-L-methionine biosynthesis in Longimonas halophila

Class: Amino-acid biosynthesis. Proteins placed by automatic annotation (unreviewed entries).

Sub-pathway: S-adenosyl-L-methionine from L-methionine
Step 1 of 1: methionine adenosyltransferase (EC 2.5.1.6). Genes: metK (CRI93_12255, A0A2H3P4Z3)
  L-methionine + ATP + H2O = S-adenosyl-L-methionine + phosphate + diphosphate [RHEA:21080]
